Organism: Salicibibacter cibarius. Proteins placed by automatic annotation (unreviewed entries).

Sub-pathway: ppGpp from GTP
Step 1 of 2: GTP diphosphokinase (EC 2.7.6.5). Genes: HUG15_08855 (A0A7T7CBC4)
  GTP + ATP = guanosine 3'-diphosphate 5'-triphosphate + AMP [RHEA:22088]

Not placed at a step:
Other members. Genes: HUG15_16015 (A0A7T6Z503)

Pathway: ppGpp biosynthesis (purine metabolism) in Salicibibacter cibarius.
